Organism: Homo sapiens
Evidence: text mining, prediction, high-throughput screens or automatic expansion of pathway diagrams; not curated as such by hand

Text-mined or predicted regulation:
- Transcription factors without a cited paper, each regulates transcription of [this gene product]: CEBPA, CTCF, ESR1, ETS1, FOS, TP53, ZNF263 [PAZAR, DoRothEA confidence D]; E2F1 [HOCOMOCO, PAZAR, DoRothEA confidence C]; EGR1 [ENCODE-proximal, JASPAR, PAZAR, DoRothEA confidence C]; FOXA1, TFAP2C [ARACNe-GTEx, PAZAR, DoRothEA confidence D]; KDM5B, MYNN, NEUROD1, THAP1, ZHX1 [ReMap, DoRothEA confidence D]; PRDM14 [PAZAR, ReMap, DoRothEA confidence B]; RXRA, ZEB1 [ENCODE-proximal]; SREBF2 [ARACNe-GTEx, ReMap, DoRothEA confidence C]; ZBTB7A [HOCOMOCO, ReMap, DoRothEA confidence C]

Target: CDC42BPG
Identifier: Q6DT37
Protein name: Serine/threonine-protein kinase MRCK gamma